# Protein biosynthesis > organelle machinery > mitochondrial ribosome biogenesis > small ribosomal subunit proteome > component bS18m

Organism: Beta vulgaris subsp. vulgaris
Source: MapMan bin assignment (MapMan store resource 534)

Genes assigned to this bin (1):
- bv7_172020_nuoh

Identifier: 17.6.1.3.17
Parent bin: Protein biosynthesis > organelle machinery > mitochondrial ribosome biogenesis > small ribosomal subunit proteome
